One subsystem of Chlorella Ohadii GEM (fayazsoleymani/c_ohadii_GEM), a genome-scale metabolic model of Chlorella ohadii: 7 reactions and 19 genes.

- coenzyme A + NAD+ + pyruvate => acetyl-CoA + CO2 + NADH in the cytoplasm. pyruvate dehydrogenase (EC 1.2.1.104), encoded by KAI7839906.1 and KAI7839908.1 and KAI7841585.1 and KAI7843060.1 and KAI7844732.1 and KAI7846180.1. KEGG R00209.
- H2O + fumarate => (S)-malate in the mitochondrion. fumarase;fumarase B;fumarate hydratase;fumarase C;fumarase A (EC 4.2.1.2), encoded by KAI7836418.1. KEGG R01082.
- (S)-malate + NAD+ => pyruvate + CO2 + NADH in the mitochondrion. malic enzyme (NAD);NAD+-dependent malate dehydrogenase;malate dehydrogenase, NAD-requiring (EC 1.1.1.38), encoded by KAI7844479.1 or KAI7837675.1 or KAI7837077.1 or KAI7841211.1 or KAI7836950.1. KEGG R00214.
- L-methylmalonyl-CoA => (S)-methylmalonyl-CoA in the mitochondrion. methylmalonyl-CoA epimerase;DL-methylmalonyl-CoA racemase;methylmalonyl CoA epimerase (EC 5.1.99.1), encoded by KAI7838542.1. KEGG R02765. Closed in the default model.
- L-methylmalonyl-CoA => succinyl-CoA in the mitochondrion. methylmalonyl-CoA mutase (EC 5.4.99.2), encoded by KAI7837599.1. KEGG R00833. Closed in the default model.
- ADP + phosphate + succinyl-CoA => ATP + coenzyme A + succinate in the mitochondrion. succinyl-CoA synthetase;succinyl-CoA ligase;succinate-CoA ligase;succinyl-CoA synthetase (ADP-forming);Succinyl-CoA ligase (EC 6.2.1.5), encoded by KAI7836378.1 and KAI7836379.1 and KAI7839672.1. KEGG R00405.
- ATP + hydrogencarbonate + propanoyl-CoA => ADP + (S)-methylmalonyl-CoA + H+ + phosphate in the mitochondrion. propionyl CoA carboxylase;propionyl-CoA carboxylase_mitochondrion (EC 6.4.1.3), encoded by KAI7841351.1 and KAI7845174.1. KEGG R01859. Closed in the default model.

Genes: KAI7844479.1, KAI7837675.1, KAI7837077.1, KAI7841211.1, KAI7836950.1, KAI7839906.1, KAI7839908.1, KAI7841585.1, KAI7843060.1, KAI7844732.1, KAI7846180.1, KAI7836418.1, KAI7836378.1, KAI7836379.1, KAI7839672.1, KAI7838542.1, KAI7837599.1, KAI7841351.1, KAI7845174.1

Subsystem: anaerobic energy metabolism (invertebrates, mitochondrial)